Membrane Lipid Metabolism in Rhodococcus fascians A44A A44a
Subsystem of EMBL GEMs Rhodococcus fascians A44A A44a, a genome-scale metabolic model of Rhodococcus fascians A44A A44a. It holds 49 reactions and 35 genes.
The model file names no subsystems; reactions are grouped by the subsystem or pathway that their identifiers have in BiGG, VMH, KEGG or MetaCyc, so a group may be only a fragment of its pathway.

1. Acyl-CoA dehydrogenase (butanoyl-CoA), EC 1.3.99.3
   Butanoyl-CoA + FAD <-> Crotonoyl-CoA + FADH2  (cytosol)
   Genes: WP_019663661.1 or WP_019665318.1 or WP_019666043.1 or WP_019667246.1 or WP_020110495.1 or WP_026347391.1 or WP_033189858.1 or WP_037183380.1 or WP_037183704.1

2. 3-hydroxyacyl-CoA dehydratase (3-hydroxybutanoyl-CoA), EC 4.2.1.55
   (S)-3-Hydroxybutanoyl-CoA <-> Crotonoyl-CoA + H2O  (cytosol)
   Genes: WP_019662815.1 or WP_019664344.1 or WP_037180634.1 or WP_037181356.1 or WP_037181794.1 or WP_037182214.1 or WP_037185037.1 or WP_080730072.1

3. Acyl-CoA dehydrogenase (hexanoyl-CoA), EC 1.3.99.3
   FAD + Hexanoyl-CoA (n-C6:0CoA) <-> FADH2 + Trans-Hex-2-enoyl-CoA  (cytosol)
   Genes: WP_019663661.1 or WP_019665318.1 or WP_019666043.1 or WP_019667246.1 or WP_020110495.1 or WP_026347391.1 or WP_033189858.1 or WP_037183380.1 or WP_037183704.1

4. 3-hydroxyacyl-CoA dehydratase (3-hydroxyhexanoyl-CoA), EC 4.2.1.74
   (S)-3-Hydroxyhexanoyl-CoA <-> H2O + Trans-Hex-2-enoyl-CoA  (cytosol)
   Genes: WP_019662815.1 or WP_019664344.1 or WP_019665337.1 or WP_037180634.1 or WP_037181356.1 or WP_037181794.1 or WP_037182214.1 or WP_037185037.1 or WP_080730072.1

5. Acyl-CoA dehydrogenase (octanoyl-CoA), EC 1.3.99.3
   FAD + Octanoyl-CoA (n-C8:0CoA) <-> FADH2 + Trans-Oct-2-enoyl-CoA  (cytosol)
   Genes: WP_019665318.1 or WP_019666043.1 or WP_019667246.1 or WP_020110495.1 or WP_026347391.1 or WP_033189858.1 or WP_037183380.1 or WP_037183704.1

6. 3-hydroxyacyl-CoA dehydratase (3-hydroxyoctanoyl-CoA), EC 4.2.1.74
   (S)-3-Hydroxyoctanoyl-CoA <-> H2O + Trans-Oct-2-enoyl-CoA  (cytosol)
   Genes: WP_019662815.1 or WP_019664344.1 or WP_019665337.1 or WP_037180634.1 or WP_037181356.1 or WP_037181794.1 or WP_037182214.1 or WP_037185037.1 or WP_080730072.1

7. Acyl-CoA dehydrogenase (dodecanoyl-CoA), EC 1.3.99.3
   Dodecanoyl-CoA (n-C12:0CoA) + FAD -> Trans-Dodec-2-enoyl-CoA + FADH2  (cytosol)
   Genes: WP_019665318.1 or WP_019666043.1 or WP_019667246.1 or WP_020110495.1 or WP_026347391.1 or WP_033189858.1 or WP_037183380.1 or WP_037183704.1

8. 3-hydroxyacyl-CoA dehydratase (3-hydroxydodecanoyl-CoA), EC 4.2.1.74
   (S)-3-Hydroxydodecanoyl-CoA <-> Trans-Dodec-2-enoyl-CoA + H2O  (cytosol)
   Genes: WP_019662815.1 or WP_019664344.1 or WP_037180634.1 or WP_037181356.1 or WP_037181794.1 or WP_037182214.1 or WP_037185037.1 or WP_080730072.1

9. Acyl-CoA dehydrogenase (tetradecanoyl-CoA), EC 1.3.99.3
   FAD + Tetradecanoyl-CoA (n-C14:0CoA) <-> FADH2 + Trans-Tetradec-2-enoyl-CoA  (cytosol)
   Genes: WP_019665318.1 or WP_019666043.1 or WP_019667246.1 or WP_020110495.1 or WP_026347391.1 or WP_033189858.1 or WP_037183380.1 or WP_037183704.1

10. 3-cis-2-trans-enoyl-CoA isomerase, EC 5.3.3.8
   Tetradecenoyl-CoA (n-C14:1CoA) <-> Trans-Tetradec-2-enoyl-CoA  (cytosol)
   Genes: WP_019662815.1 or WP_019664344.1 or WP_037181794.1 or WP_037182214.1 or WP_037185037.1 or WP_080730072.1

11. 3-hydroxyacyl-CoA dehydratase (3-hydroxytetradecanoyl-CoA), EC 4.2.1.74
   (S)-3-Hydroxytetradecanoyl-CoA <-> H2O + Trans-Tetradec-2-enoyl-CoA  (cytosol)
   Genes: WP_019662815.1 or WP_019664344.1 or WP_019665337.1 or WP_037180634.1 or WP_037181356.1 or WP_037181794.1 or WP_037182214.1 or WP_037185037.1 or WP_080730072.1

12. Acyl-CoA dehydrogenase (octadecanoyl-CoA)
   FAD + Stearoyl-CoA (n-C18:0CoA) <-> FADH2 + Trans-Octadec-2-enoyl-CoA  (cytosol)
   Genes: WP_019665318.1 or WP_019666043.1 or WP_019667246.1 or WP_020110495.1 or WP_026347391.1 or WP_033189858.1 or WP_037183380.1 or WP_037183704.1

13. 3-cis-2-trans-enoyl-CoA isomerase, EC 5.3.3.8
   Octadecenoyl-CoA (n-C18:1CoA) <-> Trans-Octadec-2-enoyl-CoA  (cytosol)
   Genes: WP_019662815.1 or WP_019664344.1 or WP_037181794.1 or WP_037182214.1 or WP_037185037.1 or WP_080730072.1

14. 3-hydroxyacyl-CoA dehydratase (3-hydroxyoctadecanoyl-CoA), EC 4.2.1.134
   (S)-3-Hydroxyoctadecanoyl-CoA <-> H2O + Trans-Octadec-2-enoyl-CoA  (cytosol)
   Genes: WP_019662815.1 or WP_019664344.1 or WP_037181356.1 or WP_037181794.1 or WP_037182214.1 or WP_037185037.1 or WP_080730072.1

15. 3-cis-2-trans-enoyl-CoA isomerase, EC 5.3.3.8
   Hexadecenoyl-CoA (n-C16:1CoA) <-> Trans-Hexadec-2-enoyl-CoA  (cytosol)
   Genes: WP_019662815.1 or WP_019664344.1 or WP_037181794.1 or WP_037182214.1 or WP_037185037.1 or WP_080730072.1

16. Acyl-CoA dehydrogenase (hexadecanoyl-CoA), EC 1.3.99.3
   FAD + Palmitoyl-CoA (n-C16:0CoA) <-> FADH2 + Trans-Hexadec-2-enoyl-CoA  (cytosol)
   Genes: WP_019665318.1 or WP_019666043.1 or WP_019667246.1 or WP_020110495.1 or WP_026347391.1 or WP_033189858.1 or WP_037183380.1 or WP_037183704.1

17. 3-hydroxyacyl-CoA dehydratase (3-hydroxyhexadecanoyl-CoA), EC 4.2.1.74
   (S)-3-Hydroxyhexadecanoyl-CoA <-> H2O + Trans-Hexadec-2-enoyl-CoA  (cytosol)
   Genes: WP_019662815.1 or WP_019664344.1 or WP_019665337.1 or WP_037180634.1 or WP_037181356.1 or WP_037181794.1 or WP_037182214.1 or WP_037185037.1 or WP_080730072.1

18. Acetyl-CoA C-acetyltransferase, EC 2.3.1.9
   2 Acetyl-CoA <-> Acetoacetyl-CoA + CoA  (cytosol)
   Genes: WP_019662816.1 or WP_019664742.1 or WP_020110485.1 or WP_033189876.1 or WP_037160563.1 or WP_037181036.1 or WP_037182722.1 or WP_037183938.1 or WP_037185268.1

19. 3-hydroxyacyl-CoA dehydrogenase (acetoacetyl-CoA), EC 1.1.1.35
   Acetoacetyl-CoA + H+ + NADH <-> (S)-3-Hydroxybutanoyl-CoA + NAD+  (cytosol)
   Genes: WP_037181356.1 or WP_037183236.1 or WP_080730072.1

20. 3-hydroxyacyl-CoA dehydrogenase (acetoacetyl-CoA), EC 1.1.1.35
   (S)-3-Hydroxybutanoyl-CoA + NAD+ -> Acetoacetyl-CoA + H+ + NADH  (cytosol)
   Genes: WP_037181356.1 or WP_037182213.1 or WP_080730072.1

21. 3-ketoacyl-CoA thiolase, EC 2.3.1.9
   Acetoacetyl-CoA + CoA -> 2 Acetyl-CoA  (cytosol)
   Genes: WP_020110485.1 or WP_037183938.1

22. Acetyl-CoA C-acyltransferase (butanoyl-CoA) (r), EC 2.3.1.9
   Acetyl-CoA + Butanoyl-CoA <-> 3-Oxohexanoyl-CoA + CoA  (cytosol)
   Genes: WP_019664742.1 or WP_020110485.1 or WP_033189876.1 or WP_037183938.1

23. 3-hydroxyacyl-CoA dehydrogenase (3-oxohexanoyl-CoA), EC 1.1.1.35
   3-Oxohexanoyl-CoA + H+ + NADH <-> (S)-3-Hydroxyhexanoyl-CoA + NAD+  (cytosol)
   Genes: WP_037181356.1 or WP_037183236.1 or WP_080730072.1

24. 3-hydroxyacyl-CoA dehydrogenase (3-oxohexanoyl-CoA), EC 1.1.1.35
   (S)-3-Hydroxyhexanoyl-CoA + NAD+ -> 3-Oxohexanoyl-CoA + H+ + NADH  (cytosol)
   Genes: WP_037181356.1 or WP_037182213.1 or WP_080730072.1

25. Acetyl-CoA C-acyltransferase (hexanoyl-CoA) (r), EC 2.3.1.9
   Acetyl-CoA + Hexanoyl-CoA (n-C6:0CoA) <-> 3-Oxooctanoyl-CoA + CoA  (cytosol)
   Genes: WP_020110485.1 or WP_033189876.1 or WP_037183938.1

26. 3-hydroxyacyl-CoA dehydrogenase (3-oxooctanoyl-CoA), EC 1.1.1.35
   3-Oxooctanoyl-CoA + H+ + NADH <-> (S)-3-Hydroxyoctanoyl-CoA + NAD+  (cytosol)
   Genes: WP_037181356.1 or WP_037183236.1 or WP_080730072.1

27. 3-hydroxyacyl-CoA dehydrogenase (3-oxooctanoyl-CoA), EC 1.1.1.35
   (S)-3-Hydroxyoctanoyl-CoA + NAD+ -> 3-Oxooctanoyl-CoA + H+ + NADH  (cytosol)
   Genes: WP_037181356.1 or WP_037182213.1 or WP_080730072.1

28. Acetyl-CoA C-acyltransferase (octanoyl-CoA) (r), EC 2.3.1.9
   Acetyl-CoA + Octanoyl-CoA (n-C8:0CoA) <-> 3-Oxodecanoyl-CoA + CoA  (cytosol)
   Genes: WP_020110485.1 or WP_033189876.1 or WP_037183938.1

29. 3-hydroxyacyl-CoA dehydrogenase (3-oxodecanoyl-CoA), EC 1.1.1.35
   3-Oxodecanoyl-CoA + H+ + NADH <-> (S)-3-Hydroxydecanoyl-CoA + NAD+  (cytosol)
   Genes: WP_037181356.1 or WP_037183236.1 or WP_080730072.1

30. 3-hydroxyacyl-CoA dehydratase (3-hydroxydecanoyl-CoA), EC 4.2.1.74
   (S)-3-Hydroxydecanoyl-CoA <-> Trans-Dec-2-enoyl-CoA + H2O  (cytosol)
   Genes: WP_019662815.1 or WP_019664344.1 or WP_019665337.1 or WP_037180634.1 or WP_037181356.1 or WP_037181794.1 or WP_037182214.1 or WP_037185037.1 or WP_080730072.1

31. Acyl-CoA dehydrogenase (decanoyl-CoA), EC 1.3.99.3
   Decanoyl-CoA (n-C10:0CoA) + FAD <-> Trans-Dec-2-enoyl-CoA + FADH2  (cytosol)
   Genes: WP_019665318.1 or WP_019666043.1 or WP_019667246.1 or WP_020110495.1 or WP_026347391.1 or WP_033189858.1 or WP_037183380.1 or WP_037183704.1

32. 3-hydroxyacyl-CoA dehydrogenase (3-oxodecanoyl-CoA), EC 1.1.1.35
   (S)-3-Hydroxydecanoyl-CoA + NAD+ -> 3-Oxodecanoyl-CoA + H+ + NADH  (cytosol)
   Genes: WP_037181356.1 or WP_037182213.1 or WP_080730072.1

33. Acetyl-CoA C-acyltransferase (dodecanoyl-CoA) (r), EC 2.3.1.9
   Acetyl-CoA + Dodecanoyl-CoA (n-C12:0CoA) <-> 3-Oxotetradecanoyl-CoA + CoA  (cytosol)
   Genes: WP_020110485.1 or WP_033189876.1 or WP_037183938.1

34. 3-hydroxyacyl-CoA dehydrogenase (3-oxotetradecanoyl-CoA), EC 1.1.1.35
   3-Oxotetradecanoyl-CoA + H+ + NADH <-> (S)-3-Hydroxytetradecanoyl-CoA + NAD+  (cytosol)
   Genes: WP_037181356.1 or WP_037183236.1 or WP_080730072.1

35. 3-hydroxyacyl-CoA dehydrogenase (3-oxotetradecanoyl-CoA), EC 1.1.1.35
   (S)-3-Hydroxytetradecanoyl-CoA + NAD+ -> 3-Oxotetradecanoyl-CoA + H+ + NADH  (cytosol)
   Genes: WP_037181356.1 or WP_037182213.1 or WP_080730072.1

36. Acetyl-CoA C-acyltransferase (tetradecanoyl-CoA) (r), EC 2.3.1.9
   Acetyl-CoA + Tetradecanoyl-CoA (n-C14:0CoA) <-> 3-Oxohexadecanoyl-CoA + CoA  (cytosol)
   Genes: WP_020110485.1 or WP_033189876.1 or WP_037183938.1

37. 3-hydroxyacyl-CoA dehydrogenase (3-oxohexadecanoyl-CoA), EC 1.1.1.35
   3-Oxohexadecanoyl-CoA + H+ + NADH <-> (S)-3-Hydroxyhexadecanoyl-CoA + NAD+  (cytosol)
   Genes: WP_037181356.1 or WP_037183236.1 or WP_080730072.1

38. 3-hydroxyacyl-CoA dehydrogenase (3-oxohexadecanoyl-CoA), EC 1.1.1.35
   (S)-3-Hydroxyhexadecanoyl-CoA + NAD+ -> 3-Oxohexadecanoyl-CoA + H+ + NADH  (cytosol)
   Genes: WP_037181356.1 or WP_037182213.1 or WP_080730072.1

39. Acetyl-CoA acyltransferase (hexadecanoyl-CoA), (r)
   3-Oxooctadecanoyl-CoA + CoA <-> Acetyl-CoA + Palmitoyl-CoA (n-C16:0CoA)  (cytosol)
   Genes: WP_020110485.1 or WP_037183938.1

40. Acetyl-CoA carboxylase, EC 6.4.1.2
   Acetyl-CoA + ATP + Bicarbonate -> ADP + H+ + Malonyl-CoA + Phosphate  (cytosol)
   Genes: WP_037181541.1 and WP_037185015.1

41. Malonyl-CoA-ACP transacylase, EC 2.3.1.86
   Acyl carrier protein + Malonyl-CoA <-> CoA + Malonyl-[acyl-carrier protein]  (cytosol)
   Genes: WP_020111582.1

42. Beta-ketoacyl-ACP synthase, EC 2.3.1.86
   Acetyl-ACP + H+ + Malonyl-[acyl-carrier protein] -> Acyl carrier protein + Acetoacetyl-ACP + CO2  (cytosol)
   Genes: WP_019667778.1

43. Acetyl-CoA ACP transacylase, EC 2.3.1.86
   Acyl carrier protein + Acetyl-CoA <-> Acetyl-ACP + CoA  (cytosol)
   Genes: WP_037182737.1 or (WP_019667431.1 and WP_019667778.1)

44. Beta-ketoacyl-ACP synthase (2), EC 2.3.1.180
   Acetyl-CoA + H+ + Malonyl-[acyl-carrier protein] -> Acetoacetyl-ACP + CO2 + CoA  (cytosol)
   Genes: WP_019667778.1 or WP_037182737.1

45. Acetyl-CoA C-acyltransferase (decanoyl-CoA) (r), EC 2.3.1.9
   3-Oxododecanoyl-CoA + CoA -> Acetyl-CoA + Decanoyl-CoA (n-C10:0CoA)  (cytosol)
   Genes: WP_020110485.1 or WP_033189876.1 or WP_037183938.1

46. 3-hydroxyacyl-CoA dehydrogenase (3-oxododecanoyl-CoA), EC 1.1.1.35
   3-Oxododecanoyl-CoA + H+ + NADH <-> (S)-3-Hydroxydodecanoyl-CoA + NAD+  (cytosol)
   Genes: WP_037181356.1 or WP_037183236.1 or WP_080730072.1

47. 3-hydroxyacyl-CoA dehydrogenase (3-oxododecanoyl-CoA), EC 1.1.1.35
   (S)-3-Hydroxydodecanoyl-CoA + NAD+ -> 3-Oxododecanoyl-CoA + H+ + NADH  (cytosol)
   Genes: WP_037181356.1 or WP_037182213.1 or WP_080730072.1

48. 3-hydroxyacyl-CoA dehydrogenase (3-oxooctadecanoyl-CoA), peroxisomal, EC 1.1.1.35
   3-Oxooctadecanoyl-CoA + H+ + NADH <-> (S)-3-Hydroxyoctadecanoyl-CoA + NAD+  (cytosol)
   Genes: WP_037181356.1 or WP_037183236.1 or WP_080730072.1

49. 3-hydroxyacyl-CoA dehydrogenase (3-oxooctadecanoyl-CoA), EC 1.1.1.35
   (S)-3-Hydroxyoctadecanoyl-CoA + NAD+ -> 3-Oxooctadecanoyl-CoA + H+ + NADH  (cytosol)
   Genes: WP_037181356.1 or WP_080730072.1

Genes: WP_019662816.1, WP_019664742.1, WP_020110485.1, WP_033189876.1, WP_037160563.1, WP_037181036.1, WP_037182722.1, WP_037183938.1, WP_037185268.1, WP_037181541.1, WP_037185015.1, WP_019663661.1, WP_019665318.1, WP_019666043.1, WP_019667246.1, WP_020110495.1, WP_026347391.1, WP_033189858.1, WP_037183380.1, WP_037183704.1, WP_037182737.1, WP_019667431.1, WP_019667778.1, WP_019662815.1, WP_019664344.1, WP_037181794.1, WP_037182214.1, WP_037185037.1, WP_080730072.1, WP_037180634.1, WP_037181356.1, WP_019665337.1, WP_037183236.1, WP_037182213.1, WP_020111582.1